Pyridoxal 5'-phosphate salvage in Thalassobius vesicularis

Class: Cofactor metabolism. Proteins placed by automatic annotation (unreviewed entries).

Sub-pathway: pyridoxal 5'-phosphate from pyridoxine 5'-phosphate
Step 1 of 1: pyridoxal 5'-phosphate synthase (EC 1.4.3.5). Genes: pdxH (E7681_07185, A0A4S3MAE9)
  pyridoxine 5'-phosphate + O2 = pyridoxal 5'-phosphate + H2O2 [RHEA:15149]
  pyridoxamine 5'-phosphate + O2 + H2O = pyridoxal 5'-phosphate + H2O2 + NH4(+) [RHEA:15817]
